Organism: Mus musculus
Source: Rat Genome Database disease ontology annotations
Evidence codes: ISO sequence orthology

Genes annotated directly (1):
- Tyr (tyrosinase): ISO from ClinVar PMID:10823941

Further genes annotated to more specific terms (1):
Zdhhc15

Disease: Oculocutaneous Albinism Type I, Temperature-Sensitive
Identifier: DOID:9005389
Synonyms: OCA1TS
Parent terms: is a Nonsyndromic Oculocutaneous Albinism
Child terms with annotated genes: oculocutaneous albinism type IA (1); oculocutaneous albinism type IB (2)
